One subsystem of EMBL GEMs Leptospira wolffii serovar Khorat str Khorat H2, a genome-scale metabolic model of Leptospira wolffii serovar Khorat str Khorat H2: 18 reactions and 18 genes.
The model file names no subsystems; reactions are grouped by the subsystem or pathway that their identifiers have in BiGG, VMH, KEGG or MetaCyc, so a group may be only a fragment of its pathway.

- ATP [cytosol] + H2O [cytosol] + Calcium [extracellular space] => ADP [cytosol] + Calcium [cytosol] + H+ [cytosol] + Phosphate [cytosol]. Calcium transport via ABC system (EC 3.6.3.8), encoded by WP_016546954.1.
- Formate [cytosol] + 3 H+ [cytosol] + Ubiquinone-8 [cytosol] => CO2 [cytosol] + Ubiquinol-8 [cytosol] + 2 H+ [extracellular space]. Formate dehydrogenase (quinone-8: 2 protons) (EC 1.2.2.1), encoded by WP_040508418.1.
- Glycerol 3-phosphate + Ubiquinone-8 => Dihydroxyacetone phosphate + Ubiquinol-8 in the cytosol. Glycerol-3-phosphate dehydrogenase (ubiquinone-8), encoded by WP_016544023.1.
- Glycerol 3-phosphate + Menaquinone 8 => Dihydroxyacetone phosphate + Menaquinol 8 in the cytosol. Glycerol-3-phosphate dehydrogenase (menaquinone-8), encoded by WP_016544023.1.
- Ubiquinone-8 [cytosol] + D-Glucose [periplasm] + H2O [periplasm] => Ubiquinol-8 [cytosol] + D-Gluconate [periplasm] + H+ [periplasm]. Glucose dehydrogenase (ubiquinone-8 as acceptor) (periplasm), encoded by WP_016543401.1 or WP_016545775.1.
- L-Lactate + Ubiquinone-8 => Pyruvate + Ubiquinol-8 in the cytosol. L-Lactate dehydrogenase (ubiquinone) (EC 1.1.2.3), encoded by WP_016543636.1.
- L-Lactate + Menaquinone 8 => Menaquinol 8 + Pyruvate in the cytosol. L-Lactate dehydrogenase (menaquinone) (EC 1.1.2.3), encoded by WP_016543636.1.
- H+ + Nicotinamide adenine dinucleotide - reduced + Ubiquinone-8 => Nicotinamide adenine dinucleotide + Ubiquinol-8 in the cytosol. NADH dehydrogenase (ubiquinone-8 ), encoded by WP_016545613.1.
- H+ + Nicotinamide adenine dinucleotide phosphate - reduced + Ubiquinone-8 => Nicotinamide adenine dinucleotide phosphate + Ubiquinol-8 in the cytosol. NADPH Quinone Reductase (Ubiquinone-8), encoded by WP_016544149.1.
- Nicotinamide adenine dinucleotide + Nicotinamide adenine dinucleotide phosphate - reduced => Nicotinamide adenine dinucleotide - reduced + Nicotinamide adenine dinucleotide phosphate in the cytosol. NAD transhydrogenase (EC 1.6.1.3), encoded by (WP_016546119.1 and WP_016546584.1) or (WP_016546119.1 and WP_016546697.1) or (WP_016546119.1 and WP_016546584.1 and WP_016546697.1).
- 5 H+ + 3 Nicotinamide adenine dinucleotide - reduced + Nitrite => 2 H2O + 3 Nicotinamide adenine dinucleotide + Ammonium in the cytosol. Nitrite Reductase (NADH) (EC 1.7.1.4), encoded by (WP_016545341.1 and WP_016545370.1) or (WP_016545341.1 and WP_016546684.1).
- 2 O2 + Ubiquinol-8 => 2 H+ + 2 Superoxide anion + Ubiquinone-8 in the cytosol. Quinol monooxygenase (Ubiquinol-8), no gene assigned.
- H+ + Nicotinamide adenine dinucleotide phosphate - reduced + Ubiquinone => Nicotinamide adenine dinucleotide phosphate + Ubiquinol in the cytosol. QRr, encoded by WP_016546145.1.
- Nicotinamide adenine dinucleotide - reduced [cytosol] + Nicotinamide adenine dinucleotide phosphate [cytosol] + 2 H+ [extracellular space] => 2 H+ [cytosol] + Nicotinamide adenine dinucleotide [cytosol] + Nicotinamide adenine dinucleotide phosphate - reduced [cytosol]. NAD(P) transhydrogenase (EC 1.6.1.1), encoded by WP_016546119.1 and WP_016546584.1.
- Nicotinamide adenine dinucleotide - reduced [cytosol] + Nicotinamide adenine dinucleotide phosphate [cytosol] + 2 H+ [periplasm] => 2 H+ [cytosol] + Nicotinamide adenine dinucleotide [cytosol] + Nicotinamide adenine dinucleotide phosphate - reduced [cytosol]. NAD(P) transhydrogenase (periplasm) (EC 1.6.1.1), encoded by WP_016546119.1 and WP_016546584.1.
- H+ + Nicotinamide adenine dinucleotide phosphate - reduced + Oxidized thioredoxin => Nicotinamide adenine dinucleotide phosphate + Reduced thioredoxin in the cytosol. Thioredoxin reductase (NADPH) (EC 1.8.1.9), encoded by WP_016543317.1 or WP_016545146.1 or WP_040507586.1 or (WP_016543317.1 and WP_040507586.1).
- 2-Demethylmenaquinone 8 + Glycerol 3-phosphate => 2-Demethylmenaquinol 8 + Dihydroxyacetone phosphate in the cytosol. Glycerol-3-phosphate dehydrogenase (demethylmenaquinone-8) (EC 1.1.99.5), encoded by WP_016544023.1.
- 2-Demethylmenaquinol 8 [cytosol] + H+ [extracellular space] + Trimethylamine N-oxide [extracellular space] => 2-Demethylmenaquinone 8 [cytosol] + H2O [extracellular space] + Trimethylamine [extracellular space]. Trimethylamine N-oxide reductase (demethylmenaquinol 8), no gene assigned.

Subsystem: Oxidative Phosphorylation